Ubiquinone biosynthesis in Phyllostomus discolor

Class: Cofactor biosynthesis. Proteins placed by automatic annotation (unreviewed entries).

Member: 4-hydroxybenzoate polyprenyltransferase (EC 2.5.1.39). Genes: COQ2 (A0A6J2L8L6)
  an all-trans-polyprenyl diphosphate + 4-hydroxybenzoate = a 4-hydroxy-3-(all-trans-polyprenyl)benzoate + diphosphate [RHEA:44504]
  all-trans-decaprenyl diphosphate + 4-hydroxybenzoate = 4-hydroxy-3-(all-trans-decaprenyl)benzoate + diphosphate [RHEA:44564]
  all-trans-nonaprenyl diphosphate + 4-hydroxybenzoate = 4-hydroxy-3-(all-trans-nonaprenyl)benzoate + diphosphate [RHEA:17709]
Member: 4-hydroxybenzoate polyprenyltransferase (EC 2.5.1.39). Genes: UBIAD1 (A0A6J2LK88)
  all-trans-decaprenyl diphosphate + 4-hydroxybenzoate = 4-hydroxy-3-(all-trans-decaprenyl)benzoate + diphosphate [RHEA:44564]
  menadiol + (2E,6E,10E)-geranylgeranyl diphosphate = menaquinol-4 + diphosphate [RHEA:74083]
Member: 2-methoxy-6-polyprenyl-1,4-benzoquinol methylase (EC 2.1.1.201). Genes: COQ5 (A0A6J2N0Z5)
  2-methoxy-6-(all-trans-decaprenyl)benzene-1,4-diol + S-adenosyl-L-methionine = 5-methoxy-2-methyl-3-(all-trans-decaprenyl)benzene-1,4-diol + S-adenosyl-L-homocysteine + H(+) [RHEA:44764]
Member: 3-demethoxyubiquinol 3-hydroxylase (EC 1.14.99.60). Genes: COQ7 (A0A6J2N935)
  a 5-methoxy-2-methyl-3-(all-trans-polyprenyl)benzene-1,4-diol + AH2 + O2 = a 3-demethylubiquinol + A + H2O [RHEA:50908]
Member: 3-demethylubiquinol 3-O-methyltransferase (EC 2.1.1.64); polyprenyldihydroxybenzoate methyltransferase (EC 2.1.1.114). Genes: COQ3 (A0A6J2LIH5)
  a 3-demethylubiquinone + S-adenosyl-L-methionine = a ubiquinone + S-adenosyl-L-homocysteine [RHEA:81215]
  3-demethylubiquinol-10 + S-adenosyl-L-methionine = ubiquinol-10 + S-adenosyl-L-homocysteine + H(+) [RHEA:44412]
  3,4-dihydroxy-5-(all-trans-decaprenyl)benzoate + S-adenosyl-L-methionine = 4-hydroxy-3-methoxy-5-(all-trans-decaprenyl)benzoate + S-adenosyl-L-homocysteine + H(+) [RHEA:44492]
Member: 4-hydroxy-3-polyprenylbenzoate 5-hydroxylase (EC 1.14.15.45); 2-methoxy-6-polyprenylphenol 4-hydroxylase (EC 1.14.15.46). Genes: COQ6 (A0A6J2L3D2)
  4-hydroxy-3-(all-trans-decaprenyl)benzoate + 2 reduced [2Fe-2S]-[ferredoxin] + O2 + 2 H(+) = 3,4-dihydroxy-5-(all-trans-decaprenyl)benzoate + 2 oxidized [2Fe-2S]-[ferredoxin] + H2O [RHEA:81259]
  2-methoxy-6-(all-trans-decaprenyl)phenol + 2 reduced [2Fe-2S]-[ferredoxin] + O2 + 2 H(+) = 2-methoxy-6-(all-trans-decaprenyl)benzene-1,4-diol + 2 oxidized [2Fe-2S]-[ferredoxin] + H2O [RHEA:81295]
Member: 4-hydroxy-3-methoxy-5-polyprenylbenzoate decarboxylase (EC 4.1.1.130). Genes: COQ4 (A0A6J2MHH8)
  4-hydroxy-3-methoxy-5-(all-trans-decaprenyl)benzoate + H(+) = 2-methoxy-6-(all-trans-decaprenyl)phenol + CO2 [RHEA:81275]
Other members. Genes: COQ9 (A0A6J2KX63), COQ8A (A0A6J2N5Q6)
